Heme synthesis in Actinomyces urogenitalis DSM 15434
Subsystem of AGORA2 Actinomyces urogenitalis DSM 15434, a genome-scale metabolic model of Actinomyces urogenitalis DSM 15434, version 2.01. It holds 5 reactions and 6 genes.

- Coproporphyrinogen III + 2 H+ + O2 => 2 CO2 + 2 H2O + Protoporphyrinogen IX in the cytosol. Coproporphyrinogen Oxidase (O2 Required) (EC 1.3.3.3), encoded by g.1979.peg.1713.
- Fe2+ + Protoporphyrin => 2 H+ + Protoheme in the cytosol. Ferrochelatase, Cytosol, encoded by g.1979.peg.1088.
- L-Glutamate 1-semialdehyde <=> 5-Amino-4-oxopentanoate in the cytosol. glutamate-1-semialdehyde aminotransferase (EC 5.4.3.8), encoded by g.1979.peg.1999 or g.1979.peg.1334.
- 2 5-Amino-4-oxopentanoate => 2 H2O + H+ + Porphobilinogen in the cytosol. Porphobilinogen Synthase (EC 4.2.1.24), encoded by g.1979.peg.1477.
- H2O + 4 Porphobilinogen => Hydroxymethylbilane + 4 Ammonium in the cytosol. Hydroxymethylbilane Synthase (EC 2.5.1.61, 4.3.1.8), encoded by g.1979.peg.1725.